A KEGG organism pathway
Organism: Erysipelothrix sp. HDW6C (Prokaryotes > Bacteria > other Bacillota > Erysipelothrix)
Derived from the reference map by orthology, which does not show that the pathway is active here.

Reaction sequence 1
1) L-Serine => O-Acetyl-L-serine. L-Serine + Acetyl-CoA <=> O-Acetyl-L-serine + CoA (R00586, EC 2.3.1.30). Catalysed by serine O-acetyltransferase: cysE (G7062_09540).
2) O-Acetyl-L-serine + Hydrogen sulfide => L-Cysteine. O-Acetyl-L-serine + Hydrogen sulfide <=> L-Cysteine + Acetate (R00897, EC 2.5.1.47). Catalysed by cysteine synthase: cysK (G7062_09165).

Further reactions
3'-Phosphoadenylyl sulfate => Adenylyl sulfate. 3'-Phosphoadenylyl sulfate + H2O <=> Adenylyl sulfate + Orthophosphate (R00508, EC 3.1.3.7). Catalysed by bifunctional oligoribonuclease and PAP phosphatase NrnA: G7062_07365.
Alkanesulfonate => Sulfite. Alkanesulfonate + Reduced FMN + Oxygen <=> Aldehyde + FMN + Sulfite + H2O (R07210, EC 1.14.14.5). Catalysed by FMN reductase: G7062_10695.
Methanesulfonic acid => Sulfite. Methanesulfonic acid + Reduced FMN + Oxygen <=> FMN + Sulfite + H2O + Formaldehyde (R10206, EC 1.14.14.34, 1.14.14.5). Catalysed by FMN reductase: G7062_10695.

The pathway described above: Sulfur metabolism - Erysipelothrix sp. HDW6C
KEGG pathway erd00920
Class: Metabolism > Energy metabolism

Sulfur is an essential element for life and the metabolism of organic sulfur compounds plays an important role in the global sulfur cycle. Sulfur occurs in various oxidation states ranging from +6 in sulfate to -2 in sulfide (H2S). Sulfate reduction can occur in both an energy consuming assimilatory pathway and an energy producing dissimilatory pathway. The assimilatory pathway, which is found in a wide range of organisms, produces reduced sulfur compounds for the biosynthesis of S-containing amino acids and does not lead to direct excretion of sulfide. In the dissimilatory pathway, which is restricted to obligatory anaerobic bacterial and archaeal lineages, sulfate (or sulfur) is the terminal electron acceptor of the respiratory chain producing large quantities of inorganic sulfide. Both pathways start from the activation of sulfate by reaction with ATP to form adenylyl sulfate (APS). In the assimilatory pathway APS is converted to 3'-phosphoadenylyl sulfate (PAPS) and then reduced to sulfite, and sulfite is further reduced to sulfide by the assimilatory sulfite reductase. In the dissimilatory pathway APS is directly reduced to sulfite, and sulfite is further reduced to sulfide by the dissimilatory sulfite reductase. The capacity for oxidation of sulfur is quite widespread among bacteria and archaea, comprising phototrophs and chemolithoautotrophs. The SOX (sulfur-oxidation) system is a well-known sulfur oxidation pathway and is found in both photosynthetic and non-photosynthetic sulfur-oxidizing bacteria. Green sulfur bacteria and purple sulfur bacteria carry out anoxygenic photosynthesis with reduced sulfur compounds such as sulfide and elemental sulfur, as well as thiosulfate (in some species with the SOX system), as the electron donor for photoautotrophic growth. In some chemolithoautotrophic sulfur oxidizers (such as Thiobacillus denitrificans), it has been suggested that dissimilatory sulfur reduction enzymes operate in the reverse direction, forming a sulfur oxidation pathway from sulfite to APS and then to sulfate.

Modules complete in this genome
Cysteine biosynthesis, serine => cysteine (M00021)
